Organism: Aestuariirhabdus litorea. Proteins placed by automatic annotation (unreviewed entries).

Member: 3-hydroxyisobutyrate dehydrogenase (EC 1.1.1.31). Genes: mmsB (D0544_08900, A0A3P3VR14)
  3-hydroxy-2-methylpropanoate + NAD(+) = 2-methyl-3-oxopropanoate + NADH + H(+) [RHEA:17681]

Pathway: L-valine degradation (amino-acid degradation) in Aestuariirhabdus litorea.
